Gut microbiome atlas model msp_0640: Peptidoglycan biosynthesis
Organism: unclassified Oscillibacter (metagenomic species pangenome msp_0640)
9 reactions.
The model file names no subsystems; reactions are grouped by the subsystem or pathway that their identifiers have in BiGG, VMH, KEGG or MetaCyc, so a group may be only a fragment of its pathway.

1. UDP-N-acetylmuramoyl-L-alanyl-D-glutamyl-L-lysine:alanyl-D-alanine, EC 6.3.2.10
   ATP + Ala-Ala + UDP-N-acetylmuramoyl-L-alanyl-D-glutamyl-L-lysine -> ADP + Phosphate + H+ + UDP-N-acetylmuramoyl-L-alanyl-D-glutamyl-L-lysyl-D-alanyl-D-alanine  (cytosol)

2. UDP-N-acetylmuramoyl-L-alanyl-D-glutamyl-L-lysine:alanyl-D-alanine, EC 6.3.2.10
   ATP + Ala-Ala + UDP-N-acetylmuramoyl-L-alanyl-gamma-D-glutamyl-L-lysine -> ADP + Phosphate + H+ + UDPMurAc(oyl-L-Ala-D-gamma-Glu-L-Lys-D-Ala-D-Ala)  (cytosol)

3. UDPMurAc(oyl-L-Ala-D-gamma-Glu-L-Lys-D-Ala-D-Ala):undecaprenyl-, EC 2.7.8.13
   Undecaprenylphosphate + UDPMurAc(oyl-L-Ala-D-gamma-Glu-L-Lys-D-Ala-D-Ala) <-> UMP + MurAc(oyl-L-Ala-D-gamma-Glu-L-Lys-D-Ala-D-Ala)-diphospho- undecaprenol  (cytosol)

4. UDPMurAc(oyl-L-Ala-D-gamma-Glu-L-Lys-D-Ala-D-Ala):undecaprenyl-, EC 2.7.8.13
   Undecaprenylphosphate + UDP-N-acetylmuramoyl-L-alanyl-D-glutamyl-6-carboxy-L-lysyl-D-alanyl- D-alanine <-> UMP + Undecaprenyl-diphospho-N-acetylmuramoyl-L-alanyl-D-glutamyl-meso-2-6-diaminopimeloyl-D-alanyl-D-alanine  (cytosol)

5. UDP-N-acetylglucosamine-N-acetylmuramyl-(pentapeptide)pyrophosphoryl-undecaprenol N-acetylglucosamine transferase, EC 2.4.1.227
   UDP-N-acetylglucosamine + Undecaprenyl-diphospho-N-acetylmuramoyl-L-alanyl-D-glutamyl-meso-2-6-diaminopimeloyl-D-alanyl-D-alanine <-> UDP + Undecaprenyl-diphospho-N-acetylmuramoyl--N-acetylglucosamine-L-ala-D-glu-meso-2-6-diaminopimeloyl-D-ala-D-ala  (cytosol)

6. UDP-N-acetylglucosamine-N-acetylmuramyl-(pentapeptide)pyrophosphoryl-undecaprenol N-acetylglucosamine transferase, EC 2.4.1.227
   UDP-N-acetylglucosamine + MurAc(oyl-L-Ala-D-gamma-Glu-L-Lys-D-Ala-D-Ala)-diphospho- undecaprenol <-> UDP + Undecaprenyl-diphospho-N-acetylmuramoyl-(N-acetylglucosamine)-L-alanyl-gamma-D-glutamyl-L-lysyl-D-alanyl-D-alanine  (cytosol)

7. Undecaprenyl-diphospho-N-acetylmuramoyl-(N-acetylglucosamine)-, EC 6.3.1.2
   ATP + NH3 + Undecaprenyl-diphospho-N-acetylmuramoyl-(N-acetylglucosamine)-L-alanyl-gamma-D-glutamyl-L-lysyl-D-alanyl-D-alanine -> ADP + Phosphate + H+ + Undecaprenyl-diphospho-N-acetylmuramoyl-(N-acetylglucosamine)-L-alanyl-D-isoglutaminyl-L-lysyl-D-alanyl-D-alanine  (cytosol)

8. ATP:undecaprenol phosphotransferase, EC 2.7.1.66
   ATP + Undecaprenol -> ADP + Undecaprenylphosphate  (cytosol)

9. Undecaprenyl-diphosphate phosphohydrolase, EC 3.6.1.27
   H2O + Bactoprenyl diphosphate -> Phosphate + H+ + Undecaprenylphosphate  (cytosol)